Amino sugar and nucleotide sugar metabolism - Marinobacter shengliensis
KEGG pathway mshe00520
Organism: Marinobacter shengliensis (Prokaryotes > Bacteria > other Gammaproteobacteria > Marinobacter)
Projected from a reference pathway through KEGG orthologs, so not all of it need apply to this organism.
Class: Metabolism > Glycan biosynthesis and metabolism

[UDP-MurNAc biosynthesis, Fru-6P => UDP-MurNAc (module M00995, complete in this genome)]
1) D-Fructose 6-phosphate => D-Glucosamine 6-phosphate. L-Glutamine + D-Fructose 6-phosphate <=> L-Glutamate + D-Glucosamine 6-phosphate (R00768, EC 2.6.1.16). Catalysed by glutamine---fructose-6-phosphate transaminase (isomerizing): glmS (MAALD49_38870).
2) D-Glucosamine 6-phosphate <=> alpha-D-Glucosamine 1-phosphate. alpha-D-Glucosamine 1-phosphate <=> D-Glucosamine 6-phosphate (R02060, EC 5.4.2.10). Catalysed by phosphoglucosamine mutase: glmM (MAALD49_33100).
3) alpha-D-Glucosamine 1-phosphate => N-Acetyl-alpha-D-glucosamine 1-phosphate. Acetyl-CoA + alpha-D-Glucosamine 1-phosphate <=> CoA + N-Acetyl-alpha-D-glucosamine 1-phosphate (R05332, EC 2.3.1.157). Catalysed by bifunctional UDP-N-acetylglucosamine pyrophosphorylase / glucosamine-1-phosphate N-acetyltransferase: glmU (MAALD49_38880).
4) N-Acetyl-alpha-D-glucosamine 1-phosphate => UDP-N-acetyl-alpha-D-glucosamine. UTP + N-Acetyl-alpha-D-glucosamine 1-phosphate <=> Diphosphate + UDP-N-acetyl-alpha-D-glucosamine (R00416, EC 2.7.7.23). Catalysed by bifunctional UDP-N-acetylglucosamine pyrophosphorylase / glucosamine-1-phosphate N-acetyltransferase: glmU.
5) UDP-N-acetyl-alpha-D-glucosamine => UDP-N-acetyl-3-(1-carboxyvinyl)-D-glucosamine. Phosphoenolpyruvate + UDP-N-acetyl-alpha-D-glucosamine <=> UDP-N-acetyl-3-(1-carboxyvinyl)-D-glucosamine + Orthophosphate (R00660, EC 2.5.1.7). Catalysed by UDP-N-acetylglucosamine 1-carboxyvinyltransferase: murA (MAALD49_25830), murA (MAALD49_26800).
6) UDP-N-acetyl-3-(1-carboxyvinyl)-D-glucosamine => UDP-N-acetylmuramate. UDP-N-acetylmuramate + NAD+ <=> UDP-N-acetyl-3-(1-carboxyvinyl)-D-glucosamine + NADH + H+ (R03191, EC 1.3.1.98). Catalysed by UDP-N-acetylmuramate dehydrogenase: murB (MAALD49_17490), murB1 (MAALD49_25820). Alternatively: UDP-N-acetylmuramate + NADP+ <=> UDP-N-acetyl-3-(1-carboxyvinyl)-D-glucosamine + NADPH + H+ (R03192, EC 1.3.1.98). Catalysed by UDP-N-acetylmuramate dehydrogenase: murB, murB1.

[UDP-MurNAc biosynthesis, anhMurNAc => UDP-MurNAc (module M00996, complete in this genome)]
1) 1,6-Anhydro-N-acetyl-beta-muramate => N-Acetylmuramic acid 6-phosphate. ATP + 1,6-Anhydro-N-acetyl-beta-muramate + H2O <=> ADP + N-Acetylmuramic acid 6-phosphate (R12755, EC 2.7.1.170). Catalysed by anhydro-N-acetylmuramic acid kinase: anmK (MAALD49_06730).
2) N-Acetylmuramic acid 6-phosphate => N-Acetylmuramate. N-Acetylmuramic acid 6-phosphate + H2O <=> N-Acetylmuramate + Orthophosphate (R11785, EC 3.1.3.105). Catalysed by N-acetyl-D-muramate 6-phosphate phosphatase: MAALD49_24490.
3) N-Acetylmuramate => N-Acetylmuramic acid alpha-1-phosphate. N-Acetylmuramate + ATP <=> N-Acetylmuramic acid alpha-1-phosphate + ADP (R11024, EC 2.7.1.221). Catalysed by N-acetylmuramate 1-kinase: MAALD49_34930.
4) N-Acetylmuramic acid alpha-1-phosphate => UDP-N-acetylmuramate. N-Acetylmuramic acid alpha-1-phosphate + UTP <=> UDP-N-acetylmuramate + Diphosphate (R11025, EC 2.7.7.99). Catalysed by N-acetyl-alpha-D-muramate 1-phosphate uridylyltransferase: MAALD49_34940.

[UDP-Glc biosynthesis, Glc => UDP-Glc (module M00549, complete in this genome)]
1) alpha-D-Glucose => alpha-D-Glucose 6-phosphate. ATP + alpha-D-Glucose <=> ADP + alpha-D-Glucose 6-phosphate (R01786, EC 2.7.1.2). Catalysed by glucokinase: glk (MAALD49_15960).
2) alpha-D-Glucose 6-phosphate <=> D-Glucose 1-phosphate. D-Glucose 1-phosphate <=> alpha-D-Glucose 6-phosphate (R00959, EC 5.4.2.2). Catalysed by phosphomannomutase / phosphoglucomutase: MAALD49_35430.
3) D-Glucose 1-phosphate <=> UDP-glucose. UTP + D-Glucose 1-phosphate <=> Diphosphate + UDP-glucose (R00289, EC 2.7.7.9). Catalysed by UTP--glucose-1-phosphate uridylyltransferase: galU (MAALD49_18000).

[UDP-GlcA/GalA biosynthesis, UDP-Glc => UDP-GlcA => UDP-GalA (module M00999, complete in this genome)]
1) UDP-glucose => UDP-glucuronate. UDP-glucose + H2O + 2 NAD+ <=> UDP-glucuronate + 2 NADH + 2 H+ (R00286, EC 1.1.1.22). Catalysed by UDPglucose 6-dehydrogenase: MAALD49_17610.
2) UDP-glucuronate <=> UDP-D-galacturonate (R01385, EC 5.1.3.6). Catalysed by UDP-glucuronate 4-epimerase: uge (MAALD49_17840).

[GDP-Man biosynthesis, Man => GDP-Man (module M01015, partly present)]
1) D-Mannose => D-Mannose 6-phosphate. Reaction R01326. No gene is listed for this step.
2) D-Mannose 6-phosphate <=> D-Mannose 1-phosphate (R01818, EC 5.4.2.8). Catalysed by phosphomannomutase: MAALD49_05080; phosphomannomutase / phosphoglucomutase: MAALD49_35430.
3) D-Mannose 1-phosphate <=> GDP-mannose. GTP + D-Mannose 1-phosphate <=> Diphosphate + GDP-mannose (R00885, EC 2.7.7.13). Catalysed by mannose-1-phosphate guanylyltransferase: cpsB (MAALD49_07810).

[Further reactions]
* UDP-glucose <=> UDP-alpha-D-galactose (R00291, EC 5.1.3.2). Catalysed by UDP-glucose 4-epimerase: galE (MAALD49_17600), MAALD49_18440.
* UDP-N-acetyl-alpha-D-glucosamine <=> UDP-N-acetyl-D-mannosamine (R00420, EC 5.1.3.14). Catalysed by UDP-N-acetylglucosamine 2-epimerase (non-hydrolysing): wecB (MAALD49_25740).
* N-Acetyl-D-glucosamine => N-Acetyl-alpha-D-glucosamine 1-phosphate. N-Acetyl-D-glucosamine + ATP <=> N-Acetyl-alpha-D-glucosamine 1-phosphate + ADP (R08968, EC 2.7.1.162, 2.7.1.-). Catalysed by N-acetylmuramate 1-kinase: MAALD49_34930.
* alpha-D-Glucose 6-phosphate <=> beta-D-Fructose 6-phosphate (R02740, EC 5.3.1.9). Catalysed by glucose-6-phosphate isomerase: pgi (MAALD49_06430).
* alpha-D-Glucose 6-phosphate <=> D-Fructose 6-phosphate (R13199, EC 5.3.1.9). Catalysed by glucose-6-phosphate isomerase: pgi.
* D-Glucose 1-phosphate <=> ADP-glucose. ATP + D-Glucose 1-phosphate <=> Diphosphate + ADP-glucose (R00948, EC 2.7.7.27). Catalysed by glucose-1-phosphate adenylyltransferase: glgC (MAALD49_20120).
* D-Fructose => D-Fructose 6-phosphate. ATP + D-Fructose <=> ADP + D-Fructose 6-phosphate (R00760, EC 2.7.1.4). Catalysed by fructokinase: MAALD49_17870.

[Modules complete in this genome]
* UDP-Glc biosynthesis, Glc => UDP-Glc (M00549)
* UDP-GlcNAc biosynthesis, prokaryotes, Fru-6P => UDP-GlcNAc (M00909)
* UDP-MurNAc biosynthesis, Fru-6P => UDP-MurNAc (M00995)
* UDP-GlcA/GalA biosynthesis, UDP-Glc => UDP-GlcA => UDP-GalA (M00999)
* UDP-MurNAc biosynthesis, anhMurNAc => UDP-MurNAc (M00996)
